Proteasome - Arabidopsis lyrata (lyrate rockcress)
KEGG pathway aly03050
Organism: Arabidopsis lyrata (lyrate rockcress) (Eukaryotes > Plants > Eudicots > Mustard family)
Projected from a reference pathway through KEGG orthologs, so not all of it need apply to this organism.
Only part of this genome's gene assignments is listed here.
Class: Genetic Information Processing > Folding, sorting and degradation

Genes:
- 9316940: 20S proteasome subunit alpha 7 [K02727; EC 3.4.25.1]
- 9321097: proteasome subunit alpha type-5-B [K02729; EC 3.4.25.1]
- 9304499: proteasome subunit alpha type-6-A [K02730; EC 3.4.25.1]
- 9319780: proteasome subunit alpha type-6-B [K02730; EC 3.4.25.1]
- 9301160: proteasome subunit alpha type-7-B [K02731; EC 3.4.25.1]
- 9313863: proteasome subunit alpha type-7-A [K02731; EC 3.4.25.1]
- 9312652: 20S proteasome subunit beta 6 [K02732; EC 3.4.25.1]
- 9328558: proteasome subunit beta type-4 [K02736; EC 3.4.25.1]
- 9330709: proteasome subunit beta type-4 [K02736; EC 3.4.25.1]
- 9326045: proteasome subunit beta type-5-A [K02737; EC 3.4.25.1]
- 9328790: proteasome subunit beta type-5-A [K02737; EC 3.4.25.1]
- 9305408: 20S proteasome subunit beta 1 [K02738; EC 3.4.25.1]
- 9320278: 26S proteasome non-ATPase regulatory subunit 2 homolog A [K03028]
- 9302886: 26S proteasome regulatory subunit N10 [K03029]
- 9308131: 26S proteasome non-ATPase regulatory subunit 14 homolog [K03030]
- 9328306: 26S proteasome non-ATPase regulatory subunit 1 homolog B [K03032]
- 9326856: 26S proteasome regulatory subunit N6 [K03036]
- 9307250: 26S proteasome non-ATPase regulatory subunit 7 homolog A [K03038]
- 9301309: 26S proteasome non-ATPase regulatory subunit 13 homolog A [K03039]
- 9304036: 26S proteasome non-ATPase regulatory subunit 13 homolog B [K03039]
- 9322065: 26S proteasome regulatory subunit 4 homolog B [K03062]
- 9300637: 26S proteasome regulatory subunit T3 [K03063]
- 9323659: 26S protease regulatory subunit S10B homolog B isoform X1 [K03064]
- 9310044: 26S protease regulatory subunit 8 homolog A [K03066]
- 9315052: 26S proteasome regulatory subunit N13 [K06691]
- 9300617: 26S proteasome regulatory subunit N4 [K06693]
- 9318883: proteasome activator subunit 4 [K06699]
- 9314018: proteasome inhibitor subunit 1 (PI31) [K06700]
- 9301378: protein DSS1 HOMOLOG ON CHROMOSOME V [K10881]
- 9322820: protein DELETION OF SUV3 SUPPRESSOR 1(I) [K10881]
- 9323178: cyclin-B1-2 [K11599]
